Organism: Vaccinium macrocarpon
Source: MapMan bin assignment (PLAZA 5.0)

Genes assigned to this bin (1):
- vmacro20392

MapMan bin: Photosynthesis > photophosphorylation > photosystem II > photosynthetic acclimation > regulatory acetylation > lysine acetyltransferase (NSI)
Identifier: 1.1.1.5.2.1
Parent bin: Photosynthesis > photophosphorylation > photosystem II > photosynthetic acclimation > regulatory acetylation
